# Arginine biosynthesis - Corynebacterium massiliense
KEGG pathway cmas00220
Organism: Corynebacterium massiliense (Prokaryotes > Bacteria > Actinomycetota > Corynebacterium)
The steps and any description are KEGG's general ones. This genome's genes are matched to them by orthology.
Class: Metabolism > Amino acid metabolism

[Arginine biosynthesis, ornithine => arginine (module M00844, complete in this genome)]
1) Carbamoyl phosphate + L-Ornithine => L-Citrulline. Carbamoyl phosphate + L-Ornithine <=> Orthophosphate + L-Citrulline (R01398, EC 2.1.3.3). Catalysed by ornithine carbamoyltransferase: argF (CMASS_08970).
2) L-Citrulline + L-Aspartate => N-(L-Arginino)succinate. ATP + L-Citrulline + L-Aspartate <=> AMP + Diphosphate + N-(L-Arginino)succinate (R01954, EC 6.3.4.5). Catalysed by argininosuccinate synthase: argG (CMASS_05000).
3) N-(L-Arginino)succinate => L-Arginine + Fumarate. N-(L-Arginino)succinate <=> Fumarate + L-Arginine (R01086, EC 4.3.2.1). Catalysed by argininosuccinate lyase: argH (CMASS_05005).

[Further reactions]
L-Glutamate => N-Acetyl-L-glutamate. Acetyl-CoA + L-Glutamate <=> CoA + N-Acetyl-L-glutamate (R00259, EC 2.3.1.1). Catalysed by N-acetylglutamate synthase: CMASS_09270.
Ammonia => L-Glutamine. ATP + L-Glutamate + Ammonia <=> ADP + Orthophosphate + L-Glutamine (R00253, EC 6.3.1.2). Catalysed by glutamine synthetase: glnA1 (CMASS_02515), glnA2 (CMASS_07285), glnA3 (CMASS_07325).
Ammonia <=> Carbamoyl phosphate. ATP + Ammonia + HCO3- <=> ADP + Carbamoyl phosphate + H2O (R00150, EC 2.7.2.2). Catalysed by carbamate kinase: arcC1 (CMASS_08975).
L-Arginine <=> L-Citrulline. L-Arginine + H2O <=> L-Citrulline + Ammonia (R00552, EC 3.5.3.6). Catalysed by arginine deiminase: arcA (CMASS_09010).
L-Glutamine => Ammonia. L-Glutamine + H2O <=> L-Glutamate + Ammonia (R00256, EC 3.5.1.2). Catalysed by phosphoribosylformylglycinamidine synthase subunit PurQ / glutaminase: purQ (CMASS_08705).
2-Oxoglutarate => L-Glutamate. L-Alanine + 2-Oxoglutarate <=> Pyruvate + L-Glutamate (R00258, EC 2.6.1.2). Catalysed by alanine-synthesizing transaminase: alaA (CMASS_09520).

[Modules complete in this genome]
Arginine biosynthesis, ornithine => arginine (M00844)
